A KEGG organism pathway
Organism: Bordetella avium (Prokaryotes > Bacteria > Betaproteobacteria > Bordetella)
Genes are placed on KEGG's reference pathway by orthology. The organism may not use every step.

Reaction sequence 1
Step 1: Pyruvate + Thiamin diphosphate => 2-(alpha-Hydroxyethyl)thiamine diphosphate. Pyruvate + Thiamin diphosphate <=> 2-(alpha-Hydroxyethyl)thiamine diphosphate + CO2 (R00014, EC 1.2.4.1). Catalysed by pyruvate dehydrogenase E1 component: aceE (BAV1201), aceE (BAV1663).
Step 2: 2-(alpha-Hydroxyethyl)thiamine diphosphate + Enzyme N6-(lipoyl)lysine <=> [Dihydrolipoyllysine-residue acetyltransferase] S-acetyldihydrolipoyllysine + Thiamin diphosphate (R03270, EC 1.2.4.1). Catalysed by pyruvate dehydrogenase E1 component: aceE.
Step 3: [Dihydrolipoyllysine-residue acetyltransferase] S-acetyldihydrolipoyllysine <=> Acetyl-CoA + Enzyme N6-(dihydrolipoyl)lysine. Acetyl-CoA + Enzyme N6-(dihydrolipoyl)lysine <=> CoA + [Dihydrolipoyllysine-residue acetyltransferase] S-acetyldihydrolipoyllysine (R02569, EC 2.3.1.12). Catalysed by pyruvate dehydrogenase E2 component (dihydrolipoyllysine-residue acetyltransferase): aceF (BAV1664).
  Alternative to steps 1-3: Pyruvate => Acetyl-CoA. Pyruvate + CoA + NAD+ <=> Acetyl-CoA + CO2 + NADH + H+ (R00209, EC 1.2.1.104). Catalysed by pyruvate dehydrogenase E1 component: aceE; dihydrolipoyl dehydrogenase: odhL (BAV1205), lpdA (BAV1665), BAV1972; pyruvate dehydrogenase E2 component (dihydrolipoyllysine-residue acetyltransferase): aceF.
Step 4: Enzyme N6-(dihydrolipoyl)lysine <=> Enzyme N6-(lipoyl)lysine. Enzyme N6-(dihydrolipoyl)lysine + NAD+ <=> Enzyme N6-(lipoyl)lysine + NADH + H+ (R07618, EC 1.8.1.4). Catalysed by dihydrolipoyl dehydrogenase: odhL, lpdA, BAV1972.

Reaction sequence 2
Step 1: Acetyl-CoA <=> Acetyl phosphate. Acetyl-CoA + Orthophosphate <=> CoA + Acetyl phosphate (R00230, EC 2.3.1.8). Catalysed by phosphate acetyltransferase: pta (BAV0869).
Step 2: Acetyl phosphate <=> Acetate. ATP + Acetate <=> ADP + Acetyl phosphate (R00315, EC 2.7.2.1). Catalysed by acetate kinase: ackA (BAV0868).

Reaction sequence 3
Step 1: Phosphoenolpyruvate + CO2 => Oxaloacetate. Orthophosphate + Oxaloacetate <=> H2O + Phosphoenolpyruvate + CO2 (R00345, EC 4.1.1.31). Catalysed by phosphoenolpyruvate carboxylase: ppc (BAV0320).
Step 2: Oxaloacetate <=> (S)-Malate. (S)-Malate + NAD+ <=> Oxaloacetate + NADH + H+ (R00342, EC 1.1.1.37). Catalysed by malate dehydrogenase: mdh (BAV1180).

Further reactions
  (S)-Malate <=> Pyruvate + CO2. (S)-Malate + NADP+ <=> Pyruvate + CO2 + NADPH + H+ (R00216, EC 1.1.1.40). Catalysed by malate dehydrogenase (oxaloacetate-decarboxylating)(NADP+): maeB1 (BAV0859), maeB (BAV1200), maeB2 (BAV3422).
  Pyruvate <=> Phosphoenolpyruvate. ATP + Pyruvate + H2O <=> AMP + Phosphoenolpyruvate + Orthophosphate (R00199, EC 2.7.9.2). Catalysed by pyruvate, water dikinase: ppsA (BAV1751).
  Phosphoenolpyruvate => Pyruvate. ATP + Pyruvate <=> ADP + Phosphoenolpyruvate (R00200, EC 2.7.1.40). Catalysed by pyruvate kinase: pykA (BAV0698).
  Acetyl phosphate => Acetate. Acetyl phosphate + H2O <=> Acetate + Orthophosphate (R00317, EC 3.6.1.7). Catalysed by acylphosphatase: BAV3402.
  Acetate <=> Acetyl adenylate. ATP + Acetate <=> Diphosphate + Acetyl adenylate (R00316, EC 6.2.1.1). Catalysed by acetyl-CoA synthetase: acs (BAV1149), BAV1171.
  Acetyl adenylate <=> Acetyl-CoA. Acetyl adenylate + CoA <=> AMP + Acetyl-CoA (R00236, EC 6.2.1.1). Catalysed by acetyl-CoA synthetase: acs, BAV1171.
  Acetyl-CoA => Acetoacetyl-CoA. 2 Acetyl-CoA <=> CoA + Acetoacetyl-CoA (R00238, EC 2.3.1.9). Catalysed by acetyl-CoA C-acetyltransferase: BAV2476, BAV3370.
  Acetyl-CoA => (S)-Malate. (S)-Malate + CoA <=> Acetyl-CoA + H2O + Glyoxylate (R00472, EC 2.3.3.9). Catalysed by malate synthase: glcB (BAV0105).
  Pyruvate => Acetate. Pyruvate + Ubiquinone + H2O <=> Acetate + Ubiquinol + CO2 (R03145, EC 1.2.5.1). Catalysed by pyruvate dehydrogenase (quinone): poxB (BAV0728).
  Acetate <=> Acetyl-CoA. Succinyl-CoA + Acetate <=> Acetyl-CoA + Succinate (R10343, EC 2.8.3.18). Catalysed by succinyl-CoA:acetate CoA-transferase: BAV2501.
  Acetyl-CoA => Malonyl-CoA. ATP + Acetyl-CoA + HCO3- <=> ADP + Orthophosphate + Malonyl-CoA (R00742, EC 6.4.1.2). Catalysed by acetyl-CoA carboxylase, biotin carboxylase subunit: fabG (BAV2996), accC (BAV3299); acetyl-CoA carboxylase carboxyl transferase subunit alpha: accA (BAV2560); acetyl-CoA carboxylase carboxyl transferase subunit beta: accD (BAV1104); acetyl-CoA carboxylase biotin carboxyl carrier protein: fabE (BAV2997), accB (BAV3300).
  Acetyl-CoA => alpha-Isopropylmalate. alpha-Isopropylmalate + CoA <=> Acetyl-CoA + 3-Methyl-2-oxobutanoic acid + H2O (R01213, EC 2.3.3.13). Catalysed by 2-isopropylmalate synthase: leuA1 (BAV1174), leuA2 (BAV3351).
  (R)-Lactate => Pyruvate. (R)-Lactate + 2 Ferricytochrome c <=> Pyruvate + 2 Ferrocytochrome c + 2 H+ (R00197, EC 1.1.2.4). Catalysed by D-lactate dehydrogenase (cytochrome): glcD2 (BAV2152).
  Phosphoenolpyruvate => Pyruvate. Nucleoside triphosphate + Pyruvate <=> NDP + Phosphoenolpyruvate (R02320, EC 2.7.1.40). Catalysed by pyruvate kinase: pykA.
  Oxaloacetate <=> Phosphoenolpyruvate. GTP + Oxaloacetate <=> GDP + Phosphoenolpyruvate + CO2 (R00431, EC 4.1.1.32). Catalysed by phosphoenolpyruvate carboxykinase (GTP): pckG (BAV1626).
  Oxaloacetate <=> Phosphoenolpyruvate. ITP + Oxaloacetate <=> IDP + Phosphoenolpyruvate + CO2 (R00726, EC 4.1.1.32). Catalysed by phosphoenolpyruvate carboxykinase (GTP): pckG.
  (S)-Malate <=> Fumarate. (S)-Malate <=> Fumarate + H2O (R01082, EC 4.2.1.2). Catalysed by fumarate hydratase, class I: fumA (BAV0711); fumarate hydratase, class II: fumC (BAV0733).
  (S)-Malate <=> Oxaloacetate. (S)-Malate + FAD <=> Oxaloacetate + FADH2 (R01257, EC 1.1.5.4). Catalysed by malate dehydrogenase (quinone): mqo (BAV0729).
  (S)-Lactate => Pyruvate. (S)-Lactate + 2 Ferricytochrome c <=> Pyruvate + 2 Ferrocytochrome c + 2 H+ (R00196, EC 1.1.2.3). Catalysed by L-lactate dehydrogenase (cytochrome): lldD (BAV1883), lldD (BAV3401).
  (S)-Lactate <=> Pyruvate. (S)-Lactate + NAD+ <=> Pyruvate + NADH + H+ (R00703, EC 1.1.1.27). Catalysed by L-lactate dehydrogenase: ldh (BAV3171).
  Acetaldehyde <=> Acetyl-CoA. Acetaldehyde + CoA + NAD+ <=> Acetyl-CoA + NADH + H+ (R00228, EC 1.2.1.10). Catalysed by acetaldehyde dehydrogenase: bphG (BAV0599).
  Ethanol <=> Acetaldehyde. Ethanol + NAD+ <=> Acetaldehyde + NADH + H+ (R00754, EC 1.1.1.1). Catalysed by S-(hydroxymethyl)glutathione dehydrogenase / alcohol dehydrogenase: adhC (BAV3289); alcohol dehydrogenase, propanol-preferring: BAV0490.
  (R)-S-Lactoylglutathione => (R)-Lactate. (R)-S-Lactoylglutathione + H2O <=> Glutathione + (R)-Lactate (R01736, EC 3.1.2.6). Catalysed by hydroxyacylglutathione hydrolase: gloB (BAV2936).
  (R)-Lactaldehyde <=> Methylglyoxal. (R)-Lactaldehyde + NAD+ <=> Methylglyoxal + NADH + H+ (R02527, EC 1.1.1.79). Catalysed by glyoxylate/hydroxypyruvate reductase: BAV2205.
  (R)-S-Lactoylglutathione <=> Methylglyoxal. (R)-S-Lactoylglutathione <=> Glutathione + Methylglyoxal (R02530, EC 4.4.1.5). Catalysed by lactoylglutathione lyase: gloA (BAV0701).
  Ethanol => Acetaldehyde. Ethanol + Ubiquinone <=> Acetaldehyde + Ubiquinol (R09479, EC 1.1.5.5). Catalysed by alcohol dehydrogenase (quinone), cytochrome c subunit: adhB (BAV1805), BAV3247.

Compounds on the reference map, across all species
Pyruvate; Acetyl-CoA; Acetate; Oxaloacetate; Succinate; Formate; Thiamin diphosphate; Phosphoenolpyruvate; Malonyl-CoA; Acetaldehyde; Fumarate; (S)-Malate; (S)-Lactate; Acetyl phosphate; (R)-Lactate; Acetoacetyl-CoA; (S)-Lactaldehyde; Ethanol; Methylglyoxal; (R)-Lactaldehyde; (R)-2-Hydroxybutane-1,2,4-tricarboxylate; (R)-2-Ethylmalate; alpha-Isopropylmalate; Acetylenedicarboxylate; (R)-S-Lactoylglutathione; 2-Hydroxyethylenedicarboxylate; 2-(alpha-Hydroxyethyl)thiamine diphosphate; Acetyl adenylate; 2-Propylmalate; Enzyme N6-(lipoyl)lysine; Enzyme N6-(dihydrolipoyl)lysine; [Dihydrolipoyllysine-residue acetyltransferase] S-acetyldihydrolipoyllysine

Name of this pathway: Pyruvate metabolism - Bordetella avium
KEGG pathway bav00620
Class: Metabolism > Carbohydrate metabolism

Modules complete in this genome
  Phosphate acetyltransferase-acetate kinase pathway, acetyl-CoA => acetate (M00579)
  CAM (Crassulacean acid metabolism), dark (M00168)
  Pyruvate oxidation, pyruvate => acetyl-CoA (M00307)

Related pathways
  Glycolysis / Gluconeogenesis; Citrate cycle (TCA cycle); Fatty acid biosynthesis; Alanine, aspartate and glutamate metabolism; Glycine, serine and threonine metabolism; Valine, leucine and isoleucine biosynthesis; Lysine biosynthesis; Glyoxylate and dicarboxylate metabolism; Propanoate metabolism; Butanoate metabolism; Nicotinate and nicotinamide metabolism
